A KEGG organism pathway
Organism: Calonectris borealis (Cory's shearwater) (Eukaryotes > Animals > Birds > other Neoaves)
The steps and any description are KEGG's general ones. This genome's genes are matched to them by orthology.
Only part of this genome's gene assignments is listed here.

[Reaction sequence 1]
(1) Choline => Choline phosphate. ATP + Choline <=> ADP + Choline phosphate (R01021, EC 2.7.1.32). Catalysed by choline/ethanolamine kinase: CHKB (142078435), CHKA (142088037).
(2) Choline phosphate => CDP-choline. CTP + Choline phosphate <=> Diphosphate + CDP-choline (R01890, EC 2.7.7.15). Catalysed by choline-phosphate cytidylyltransferase: PCYT1A (142085345), PCYT1B (142093490).
(3) CDP-choline => Phosphatidylcholine. CDP-choline + 1,2-Diacyl-sn-glycerol <=> CMP + Phosphatidylcholine (R01321, EC 2.7.8.2). Catalysed by diacylglycerol cholinephosphotransferase: CHPT1 (142085538); choline/ethanolamine phosphotransferase: CEPT1 (142093344).

[Reaction sequence 2]
(1) Phosphatidylethanolamine => Phosphatidyl-N-methylethanolamine. S-Adenosyl-L-methionine + Phosphatidylethanolamine <=> S-Adenosyl-L-homocysteine + Phosphatidyl-N-methylethanolamine (R02056, EC 2.1.1.17). Catalysed by phosphatidylethanolamine/phosphatidyl-N-methylethanolamine N-methyltransferase: PEMT (142089224).
(2) Phosphatidyl-N-methylethanolamine => Phosphatidyl-N-dimethylethanolamine. S-Adenosyl-L-methionine + Phosphatidyl-N-methylethanolamine <=> S-Adenosyl-L-homocysteine + Phosphatidyl-N-dimethylethanolamine (R03424, EC 2.1.1.71). Catalysed by phosphatidylethanolamine/phosphatidyl-N-methylethanolamine N-methyltransferase: PEMT.
(3) Phosphatidyl-N-dimethylethanolamine => Phosphatidylcholine. S-Adenosyl-L-methionine + Phosphatidyl-N-dimethylethanolamine <=> S-Adenosyl-L-homocysteine + Phosphatidylcholine (R01320, EC 2.1.1.71). Catalysed by phosphatidylethanolamine/phosphatidyl-N-methylethanolamine N-methyltransferase: PEMT.

[Reaction sequence 3]
(1) Ethanolamine => Ethanolamine phosphate. ATP + Ethanolamine <=> ADP + Ethanolamine phosphate (R01468, EC 2.7.1.82). Catalysed by ethanolamine kinase: ETNK1 (142086871), ETNK2 (142093393); choline/ethanolamine kinase: CHKB, CHKA.
(2) Ethanolamine phosphate => CDP-ethanolamine. CTP + Ethanolamine phosphate <=> Diphosphate + CDP-ethanolamine (R02038, EC 2.7.7.14). Catalysed by ethanolamine-phosphate cytidylyltransferase: PCYT2 (142090847).
(3) CDP-ethanolamine => Phosphatidylethanolamine. CDP-ethanolamine + 1,2-Diacyl-sn-glycerol <=> CMP + Phosphatidylethanolamine (R02057, EC 2.7.8.1). Catalysed by ethanolaminephosphotransferase: 142078790, SELENOI (142080003); choline/ethanolamine phosphotransferase: CEPT1.

[Reaction sequence 4 (genes listed for only part of it)]
(1) Phosphatidate => CDP-diacylglycerol. CTP + Phosphatidate <=> Diphosphate + CDP-diacylglycerol (R01799, EC 2.7.7.41). Catalysed by phosphatidate cytidylyltransferase: CDS1 (142082146), CDS2 (142093586).
(2) CDP-diacylglycerol => Phosphatidylserine. Reaction R01800.
(3) Phosphatidylserine => Phosphatidylethanolamine. Phosphatidylserine <=> Phosphatidylethanolamine + CO2 (R02055, EC 4.1.1.65). Catalysed by phosphatidylserine decarboxylase: PISD (142090083).

[Further reactions]
- Choline => Acetylcholine. Acetyl-CoA + Choline <=> CoA + Acetylcholine (R01023, EC 2.3.1.6). Catalysed by choline O-acetyltransferase: CHAT (142084577).
- Choline phosphate => Choline. Choline phosphate + H2O <=> Choline + Orthophosphate (R06871, EC 3.1.3.75). Catalysed by phosphoethanolamine/phosphocholine phosphatase: PHOSPHO1 (142091899).
- Phosphatidylcholine => Phosphatidate. Phosphatidylcholine + H2O <=> Phosphatidate + Choline (R01310, EC 3.1.4.4). Catalysed by phospholipase D1/2: PLD1 (142085445); phospholipase D3/4: PLD3 (142074063), PLD4 (142082679).
- Phosphatidate => 1,2-Diacyl-sn-glycerol. Phosphatidate + H2O <=> 1,2-Diacyl-sn-glycerol + Orthophosphate (R02239, EC 3.1.3.4). Catalysed by phospholipid phosphatase: PLPP1 (142075693), PLPP3 (142084744), PLPP2 (142094016); phosphatidate phosphatase LPIN: LPIN2 (142078847), LPIN1 (142080129), LPIN3 (142089493); diacylglycerol diphosphate phosphatase / phosphatidate phosphatase: PLPP4 (142084450), PLPP5 (142093568).
- 1,2-Diacyl-sn-glycerol => Phosphatidate. ATP + 1,2-Diacyl-sn-glycerol <=> ADP + Phosphatidate (R02240, EC 2.7.1.107). Catalysed by diacylglycerol kinase (ATP): DGKA (142073588), DGKQ (142075482), DGKH (142077154), DGKB (142079440), DGKZ (142083095), 142085550, DGKD (142085748), DGKI (142085835), 142087890, DGKE (142090966).
- Phosphatidylcholine => 1-Acyl-sn-glycero-3-phosphocholine. Phosphatidylcholine + H2O <=> 1-Acyl-sn-glycero-3-phosphocholine + Fatty acid (R01315, EC 3.1.1.4). Catalysed by secretory phospholipase A2: PLA2G12A (142077070), PLA2G12B (142084049), 142089063, PLA2G1B (142089956), PLA2G3 (142090388), PROCA1 (142090572), 142091506, 142092492, 142092501, 142092502; phospholipase B1, membrane-associated: PLB1 (142080809); cytosolic phospholipase A2: 142083047, PLA2G4F (142083048), 142083049, 142083050, 142083051, 142083056, 142083207, 142083208, 142083209, PLA2G4A (142085193); calcium-independent phospholipase A2: PLA2G6 (142084522).
- 1-Acyl-sn-glycero-3-phosphocholine => Phosphatidylcholine. Acyl-CoA + 1-Acyl-sn-glycero-3-phosphocholine <=> CoA + Phosphatidylcholine (R01318, EC 2.3.1.23). Catalysed by lysophosphatidylcholine acyltransferase / lyso-PAF acetyltransferase: LPCAT1 (142078956), LPCAT2 (142087186); lysophospholipid acyltransferase 5: LPCAT3 (142088825).
- Phosphatidylcholine => 1-Acyl-sn-glycero-3-phosphocholine. Phosphatidylcholine + Sterol <=> 1-Acyl-sn-glycero-3-phosphocholine + Steryl ester (R02114, EC 2.3.1.43). Catalysed by lecithin-cholesterol acyltransferase: LCAT (142087095).
- 1-Acyl-sn-glycero-3-phosphocholine => sn-Glycero-3-phosphocholine. 1-Acyl-sn-glycero-3-phosphocholine + H2O <=> sn-Glycero-3-phosphocholine + Fatty acid (R02746, EC 3.1.1.5). Catalysed by lysophospholipase I: LYPLA1 (142078774); lysophospholipase III: PLA2G15 (142087174); phospholipase B1, membrane-associated: PLB1; lysophospholipid hydrolase: PNPLA6 (142073920), PNPLA7 (142091363).
- sn-Glycero-3-phosphocholine => sn-Glycerol 3-phosphate + Choline. sn-Glycero-3-phosphocholine + H2O <=> Choline + sn-Glycerol 3-phosphate (R01030, EC 3.1.4.2). Catalysed by glycerophosphocholine phosphodiesterase GPCPD1: GPCPD1 (142081054); glycerophosphocholine phosphodiesterase: GDPD5 (142077948).
- sn-Glycerol 3-phosphate <=> Glycerone phosphate. sn-Glycerol 3-phosphate + NAD+ <=> Glycerone phosphate + NADH + H+ (R00842, EC 1.1.1.8). Catalysed by glycerol-3-phosphate dehydrogenase (NAD+): GPD1 (142073697), GPD1L (142079335), 142083438.
- Glycerone phosphate => Acylglycerone phosphate. Acyl-CoA + Glycerone phosphate <=> CoA + Acylglycerone phosphate (R01013, EC 2.3.1.42). Catalysed by glyceronephosphate O-acyltransferase: GNPAT (142080617).
- 1-Acyl-sn-glycerol 3-phosphate => Phosphatidate. Phosphatidate + CoA <=> 1-Acyl-sn-glycerol 3-phosphate + Acyl-CoA (R02241, EC 2.3.1.51). Catalysed by lysophosphatidate acyltransferase: AGPAT1 (142074178), AGPAT2 (142091440), 142092118; lysocardiolipin and lysophospholipid acyltransferase: LCLAT1 (142080961); lysophospholipid acyltransferase 1/2: MBOAT1 (142079139), MBOAT2 (142080155); lysophosphatidic acid acyltransferase / lysophosphatidylinositol acyltransferase: AGPAT4 (142080590), AGPAT3 (142092934); lysophosphatidiate acyltransferase: AGPAT5 (142080188).
- sn-Glycerol 3-phosphate <=> Glycerone phosphate. sn-Glycerol 3-phosphate + FAD <=> Glycerone phosphate + FADH2 (R00848, EC 1.1.5.3). Catalysed by glycerol-3-phosphate dehydrogenase: GPD2 (142083341).
- sn-Glycerol 3-phosphate => 1-Acyl-sn-glycerol 3-phosphate. sn-Glycerol 3-phosphate + Acyl-CoA <=> 1-Acyl-sn-glycerol 3-phosphate + CoA (R00851, EC 2.3.1.15). Catalysed by glycerol-3-phosphate O-acyltransferase 1/2: GPAM (142084397), 142093441; glycerol-3-phosphate O-acyltransferase 3/4: 142082145, 142082150, GPAT4 (142093597).
- CDP-glycerol => sn-Glycerol 3-phosphate. CDP-glycerol + H2O <=> CMP + sn-Glycerol 3-phosphate (R00855, EC 3.6.1.16). Catalysed by manganese-dependent ADP-ribose/CDP-alcohol diphosphatase: ADPRM (142091033).
- Phosphatidylcholine => Phosphatidylserine. Phosphatidylcholine + L-Serine <=> Phosphatidylserine + Choline (R07377). Catalysed by phosphatidylserine synthase 1: PTDSS1 (142078621).
- Phosphatidylserine => 2-Acyl-sn-glycero-3-phosphoserine. Phosphatidylserine + H2O <=> 2-Acyl-sn-glycero-3-phosphoserine + Fatty acid (R04034, EC 3.1.1.111). Catalysed by phosphatidylserine sn-1 acylhydrolase: PLA1A (142089730).
- 2-Acyl-sn-glycero-3-phosphocholine => sn-Glycero-3-phosphocholine. 2-Acyl-sn-glycero-3-phosphocholine + H2O <=> sn-Glycero-3-phosphocholine + Fatty acid (R02747, EC 3.1.1.5). Catalysed by lysophospholipase II: LYPLA2 (142092837); phospholipase B1, membrane-associated: PLB1; lysophospholipid hydrolase: PNPLA6, PNPLA7.
- Phosphatidylethanolamine => Phosphatidate. Phosphatidylethanolamine + H2O <=> Ethanolamine + Phosphatidate (R02051, EC 3.1.4.4). Catalysed by phospholipase D1/2: PLD1; phospholipase D3/4: PLD3, PLD4.
- Phosphatidylethanolamine => Ethanolamine phosphate + 1,2-Diacyl-sn-glycerol. Phosphatidylethanolamine + H2O <=> 1,2-Diacyl-sn-glycerol + Ethanolamine phosphate (R02052, EC 3.1.4.62). Catalysed by sphingomyelin synthase / ceramide phosphoethanolamine synthase / phosphatidylethanolamine phospholipase C: SGMS2 (142082081), SGMS1 (142084029); ceramide phosphoethanolamine synthase / phosphatidylethanolamine phospholipase C: SAMD8 (142084182).
- Ethanolamine phosphate => Acetaldehyde. Ethanolamine phosphate + H2O <=> Acetaldehyde + Ammonia + Orthophosphate (R00748, EC 4.2.3.2). Catalysed by ethanolamine-phosphate phospho-lyase: ETNPPL (142082089).
- Ethanolamine phosphate => Ethanolamine. Ethanolamine phosphate + H2O <=> Ethanolamine + Orthophosphate (R06870, EC 3.1.3.75). Catalysed by phosphoethanolamine/phosphocholine phosphatase: PHOSPHO1.
- Phosphatidylethanolamine => 1-Acyl-sn-glycero-3-phosphoethanolamine. Phosphatidylethanolamine + H2O <=> 1-Acyl-sn-glycero-3-phosphoethanolamine + Fatty acid (R02053, EC 3.1.1.4). Catalysed by secretory phospholipase A2: PLA2G12A, PLA2G12B, 142089063, PLA2G1B, PLA2G3, PROCA1, 142091506, 142092492, 142092501, 142092502; phospholipase B1, membrane-associated: PLB1; cytosolic phospholipase A2: 142083047, PLA2G4F, 142083049, 142083050, 142083051, 142083056, 142083207, 142083208, 142083209, PLA2G4A; calcium-independent phospholipase A2: PLA2G6.
- 1-Acyl-sn-glycero-3-phosphoethanolamine => sn-Glycero-3-phosphoethanolamine. 1-Acyl-sn-glycero-3-phosphoethanolamine + H2O <=> Fatty acid + sn-Glycero-3-phosphoethanolamine (R03416, EC 3.1.1.5). Catalysed by lysophospholipase I: LYPLA1; phospholipase B1, membrane-associated: PLB1; lysophospholipid hydrolase: PNPLA6, PNPLA7.
- sn-Glycero-3-phosphoethanolamine => Ethanolamine + sn-Glycerol 3-phosphate. sn-Glycero-3-phosphoethanolamine + H2O <=> Ethanolamine + sn-Glycerol 3-phosphate (R01470, EC 3.1.4.2). Catalysed by glycerophosphocholine phosphodiesterase GPCPD1: GPCPD1; glycerophosphocholine phosphodiesterase: GDPD5.
- 1-Acyl-sn-glycero-3-phosphoethanolamine => Phosphatidylethanolamine. Phosphatidylethanolamine + CoA <=> 1-Acyl-sn-glycero-3-phosphoethanolamine + Acyl-CoA (R04480, EC 2.3.1.23). Catalysed by lysophospholipid acyltransferase 5: LPCAT3; lysophospholipid acyltransferase 1/2: MBOAT1, MBOAT2.
- 2-Acyl-sn-glycero-3-phosphoethanolamine => sn-Glycero-3-phosphoethanolamine. 2-Acyl-sn-glycero-3-phosphoethanolamine + H2O <=> Fatty acid + sn-Glycero-3-phosphoethanolamine (R03417, EC 3.1.1.5). Catalysed by lysophospholipase II: LYPLA2; phospholipase B1, membrane-associated: PLB1; lysophospholipid hydrolase: PNPLA6, PNPLA7.
- Phosphatidylethanolamine => Phosphatidylserine. Phosphatidylethanolamine + L-Serine <=> Phosphatidylserine + Ethanolamine (R07376, EC 2.7.8.29). Catalysed by phosphatidylserine synthase 2: PTDSS2 (142088383).
- CDP-diacylglycerol => Phosphatidylglycerophosphate. CDP-diacylglycerol + sn-Glycerol 3-phosphate <=> CMP + Phosphatidylglycerophosphate (R01801, EC 2.7.8.5). Catalysed by CDP-diacylglycerol---glycerol-3-phosphate 3-phosphatidyltransferase: PGS1 (142090860).
- CDP-diacylglycerol + Phosphatidylglycerol => Cardiolipin. Phosphatidylglycerol + CDP-diacylglycerol <=> Cardiolipin + CMP (R02030, EC 2.7.8.41). Catalysed by cardiolipin synthase (CMP-forming): CRLS1 (142081061).
- Monolysocardiolipin => Cardiolipin. Acyl-CoA + Monolysocardiolipin <=> CoA + Cardiolipin (R09037, EC 2.3.1.-). Catalysed by monolysocardiolipin acyltransferase: TAFAZZIN (142074282); lysocardiolipin and lysophospholipid acyltransferase: LCLAT1.
- 1-Acylglycerophosphoinositol => 1-Phosphatidyl-D-myo-inositol. Acyl-CoA + 1-Acylglycerophosphoinositol <=> CoA + 1-Phosphatidyl-D-myo-inositol (R09034, EC 2.3.1.-). Catalysed by lysocardiolipin and lysophospholipid acyltransferase: LCLAT1; lysophospholipid acyltransferase 7: 142077218; lysophosphatidic acid acyltransferase / lysophosphatidylinositol acyltransferase: AGPAT4, AGPAT3.
- 1-Acyl-sn-glycero-3-phosphoserine => Phosphatidylserine. Acyl-CoA + 1-Acyl-sn-glycero-3-phosphoserine <=> CoA + Phosphatidylserine (R09035, EC 2.3.1.-). Catalysed by lysophospholipid acyltransferase 5: LPCAT3; lysophospholipid acyltransferase 1/2: MBOAT1, MBOAT2.
- 1-Acyl-sn-glycero-3-phosphoglycerol => Phosphatidylglycerol. Acyl-CoA + 1-Acyl-sn-glycero-3-phosphoglycerol <=> CoA + Phosphatidylglycerol (R09036, EC 2.3.1.-). Catalysed by lysophosphatidylcholine acyltransferase / lyso-PAF acetyltransferase: LPCAT1, LPCAT2; lysocardiolipin and lysophospholipid acyltransferase: LCLAT1; lysophosphatidylglycerol acyltransferase 1: LPGAT1 (142080875).

The pathway described above: Glycerophospholipid metabolism - Calonectris borealis (Cory's shearwater)
KEGG pathway cbor00564
Class: Metabolism > Lipid metabolism

[Modules complete in this genome]
- Phosphatidylcholine (PC) biosynthesis, choline => PC (M00090)
- Phosphatidylcholine (PC) biosynthesis, PE => PC (M00091)
- Phosphatidylethanolamine (PE) biosynthesis, ethanolamine => PE (M00092)
